# Chromatin organisation > chromatin structure > DNA bridging > linker histone (H1)

Organism: Medicago truncatula
Source: MapMan bin assignment (PLAZA 5.0)

Genes assigned to this bin (6):
Medtr1g070390, Medtr1g070435, Medtr1g070440, Medtr1g080700, Medtr5g021730, Medtr7g096280

Identifier: 12.1.2.1
Parent bin: Chromatin organisation > chromatin structure > DNA bridging
